# Th1 and Th2 cell differentiation - Delphinus delphis (saddleback dolphin)
KEGG pathway ddp04658
Organism: Delphinus delphis (saddleback dolphin) (Eukaryotes > Animals > Mammals > Artiodactyla)
Derived from the reference map by orthology, which does not show that the pathway is active here.
Class: Organismal Systems > Immune system

Interactions and regulation (reference wiring, genes placed by orthology):
  Key: -> activation, -| inhibition, => induced expression, =| repressed expression, --- binding, -+- dissociation, ..> indirect effect, -/- lost interaction, ... state change.
  DLL3/DLL4/DLL1 -> NOTCH3
  NOTCH3 -> RBPJ/RBPJL/132426038 [RBPSUH]; the complex of NFKB1 + RELA
  the complex of NFKB1 + RELA => IFNG
  RBPJ/RBPJL/132426038 [RBPSUH] => TBX21
  IFNG -> IFNGR1/IFNGR2
  IFNGR1/IFNGR2 -> STAT1
  IFNGR1/IFNGR2 --- JAK1/JAK2
  STAT1 => TBX21; IFNG; IL12RB1/IL12RB2
  TBX21 => IFNG; IL12RB1/IL12RB2
  TBX21 =| IL4
  TBX21 --- RUNX3
  IL12A/IL12B -> IL12RB1/IL12RB2
  IL12RB1/IL12RB2 -> STAT4
  IL12RB1/IL12RB2 --- JAK2; TYK2
  STAT4 => TBX21; IFNG; IL12RB1/IL12RB2
  CD4 --- LCK
  LCK -> ZAP70
  ZAP70 -> LAT
  LAT -> PLCG1
  PLCG1 -> D-myo-Inositol 1,4,5-trisphosphate; Diacylglycerol
  Diacylglycerol -> PRKCQ
  PRKCQ -> CHUK/IKBKB/IKBKG (indirect effect)
  CHUK/IKBKB/IKBKG phosphorylates NFKBIB/NFKBIA
  Calcium cation -> PPP3CA group (PPP3CA, PPP3CC, PPP3CB, PPP3R2, PPP3R1)
  PPP3CA group -> NFATC2/NFATC1/NFATC3 (dephosphorylation)
  NFATC2/NFATC1/NFATC3 => TBX21; IFNG; IL12RB1/IL12RB2; IL2RA; IL4R; IL4; IL2; IL5; IL13
  CD247 --- ZAP70
  MAPK1/MAPK3 -> FOS (phosphorylation)
  FOS => TBX21; IFNG; IL12RB1/IL12RB2; IL2RA; IL4R; IL4; IL2; IL5; IL13
  NFKB1/RELA -+- NFKBIB/NFKBIA
  NFKB1/RELA => TBX21; IFNG; IL12RB1/IL12RB2; IL2RA; IL4R; IL4; IL2; IL5; IL13
  IL2 -> IL2RA/IL2RB/IL2RG
  IL2RA/IL2RB/IL2RG -> 132414189 [STAT5A]/132414190 [STAT5B]
  IL2RA/IL2RB/IL2RG --- JAK1/JAK3
  132414189 [STAT5A]/132414190 [STAT5B] => IL2RA; IL4R; IL4; IL2
  MAPK13 group (MAPK13, MAPK14, MAPK12, MAPK11) -> JUN (phosphorylation)
  JUN => TBX21; IFNG; IL12RB1/IL12RB2; IL2RA; IL4R; IL4; IL2; IL5; IL13
  MAPK9/MAPK8 -> JUN (phosphorylation)
  IL4 -> IL4R
  IL4R -> STAT6
  IL4R --- JAK1/JAK3
  STAT6 => IL2RA; IL4R; IL4; IL2
  JAG1/JAG2 -> NOTCH1/NOTCH2
  NOTCH1/NOTCH2 -> RBPJ/RBPJL/132426038 [RBPSUH]
  RBPJ/RBPJL/132426038 [RBPSUH] => IL4
  MAF => IL2RA; IL4R; IL4

Genes:
  PLCG1 (132437548): (RefSeq) 1-phosphatidylinositol 4,5-bisphosphate phosphodiesterase gamma-1 isoform X1 [K01116; EC 3.1.4.11]
  NFKB1 (132425770): nuclear factor NF-kappa-B p105 subunit [K02580]
  NFKBIB (132416964): NF-kappa-B inhibitor beta [K02581]
  NOTCH1 (132426920): Notch 1 [K02599]
  PPP3CA (132425767): (RefSeq) protein phosphatase 3 catalytic subunit alpha isoform X1 [K04348; EC 3.1.3.16]
  PPP3CC (132427543): (RefSeq) serine/threonine-protein phosphatase 2B catalytic subunit gamma isoform isoform X1 [K04348; EC 3.1.3.16]
  PPP3CB (132439924): (RefSeq) serine/threonine-protein phosphatase 2B catalytic subunit beta isoform isoform X1 [K04348; EC 3.1.3.16]
  MAPK1 (132436061): (RefSeq) mitogen-activated protein kinase 1 isoform X1 [K04371; EC 2.7.11.24]
  MAPK3 (132438124): (RefSeq) mitogen-activated protein kinase 3 [K04371; EC 2.7.11.24]
  FOS (132420103): proto-oncogene protein c-fos [K04379]
  MAPK9 (132423002): (RefSeq) mitogen-activated protein kinase 9 isoform X1 [K04440; EC 2.7.11.24]
  MAPK8 (132439873): (RefSeq) mitogen-activated protein kinase 8 isoform X1 [K04440; EC 2.7.11.24]
  MAPK13 (132432049): (RefSeq) mitogen-activated protein kinase 13 isoform X1 [K04441; EC 2.7.11.24]
  MAPK14 (132432051): (RefSeq) mitogen-activated protein kinase 14 isoform X1 [K04441; EC 2.7.11.24]
  MAPK12 (132434173): (RefSeq) mitogen-activated protein kinase 12 isoform X1 [K04441; EC 2.7.11.24]
  MAPK11 (132434174): (RefSeq) mitogen-activated protein kinase 11 isoform X1 [K04441; EC 2.7.11.24]
  NFATC1 (132436360): nuclear factor of activated T-cells, cytoplasmic 1 [K04446]
  JAK2 (132427334): (RefSeq) tyrosine-protein kinase JAK2 isoform X1 [K04447; EC 2.7.10.2]
  JUN (132432422): transcription factor AP-1 [K04448]
  CHUK (132439705): (RefSeq) inhibitor of nuclear factor kappa-B kinase subunit alpha isoform X1 [K04467; EC 2.7.11.10]
  IFNG (132433235): interferon gamma [K04687]
  NFKBIA (132420335): NF-kappa-B inhibitor alpha [K04734]
  RELA (132430078): transcription factor p65 [K04735]
  IL12RB1 (132421840): interleukin-12 receptor subunit beta-1 [K05063]
  IL12RB2 (132432822): interleukin-12 receptor subunit beta-2 [K05064]
  IL2RA (132419872): interleukin-2 receptor subunit alpha [K05068]
  IL2RB (132433326): interleukin-2 receptor subunit beta [K05069]
  IL2RG (132417876): cytokine receptor common subunit gamma isoform X1 [K05070]
  IL4R (132438095): interleukin-4 receptor subunit alpha isoform X1 [K05071]
  IFNGR1 (132436896): interferon gamma receptor 1 [K05132]
  IFNGR2 (132424579): interferon gamma receptor 2 [K05133]
  IL12A (132424233): interleukin-12 subunit alpha isoform X1 [K05406]
  IL12B (132421981): interleukin-12 subunit beta [K05425]
  IL5 (132422102): interleukin-5 [K05428]
  IL2 (132425596): interleukin-2 [K05429]
  IL4 (132422101): interleukin-4 [K05430]
  IL13 (132423300): interleukin-13 [K05435]
  LCK (132419541): (RefSeq) tyrosine-protein kinase Lck [K05856; EC 2.7.10.2]
  DLL3 (132415835): delta [K06051]
  DLL4 (132420526): delta [K06051]
  DLL1 (132437195): delta [K06051]
  JAG1 (132437798): jagged-1 [K06052]
  RBPJ (132425502): recombining binding protein suppressor of hairless [K06053]
  132426038: recombining binding protein suppressor of hairless [K06053]
  RBPJL (132438485): recombining binding protein suppressor of hairless [K06053]
  PPP3R2 (132426827): serine/threonine-protein phosphatase 2B regulatory subunit [K06268]
  PPP3R1 (132434843): serine/threonine-protein phosphatase 2B regulatory subunit [K06268]
  CD3D (132428949): T-cell surface glycoprotein CD3 delta chain [K06450]
  CD3G (132428946): T-cell surface glycoprotein CD3 gamma chain [K06452]
  CD247 (132439209): CD3Z antigen, zeta polypeptide [K06453]
  CD4 (132434398): T-cell surface glycoprotein CD4 [K06454]
  IKBKB (132417621): (RefSeq) inhibitor of nuclear factor kappa-B kinase subunit beta isoform X1 [K07209; EC 2.7.11.10]
  IKBKG (132418542): inhibitor of nuclear factor kappa-B kinase subunit gamma [K07210]
  ZAP70 (132435574): (RefSeq) tyrosine-protein kinase ZAP-70 [K07360; EC 2.7.10.2]
  LAT (132438818): linker for activation of T cells family member 1 [K07362]
  MAF (132416576): transcription factor Maf [K09035]
  RUNX3 (132415760): runt-related transcription factor 3 [K09279]
  TBX21 (132414348): T-box protein 21 [K10166]
  JAK1 (132432582): (RefSeq) tyrosine-protein kinase JAK1 [K11217; EC 2.7.10.2]
  JAK3 (132422916): (RefSeq) tyrosine-protein kinase JAK3 [K11218; EC 2.7.10.2]
  TYK2 (132422755): (RefSeq) non-receptor tyrosine-protein kinase TYK2 isoform X1 [K11219; EC 2.7.10.2]
  STAT1 (132428481): signal transducer and activator of transcription 1 [K11220]
  STAT4 (132428482): signal transducer and activator of transcription 4 [K11222]
  132414189: signal transducer and activator of transcription 5A [K11223]
  132414190: signal transducer and activator of transcription 5B [K11224]
  STAT6 (132433803): signal transducer and activator of transcription 6 [K11225]
  NFATC2 (132438451): nuclear factor of activated T-cells, cytoplasmic 2 [K17332]
  NFATC3 (132415803): nuclear factor of activated T-cells, cytoplasmic 3 [K17333]
  PRKCQ (132421016): (RefSeq) protein kinase C theta type isoform X1 [K18052; EC 2.7.11.13]
  NOTCH2 (132435867): Notch 2 [K20994]
  NOTCH3 (132422954): Notch 3 [K20995]
  JAG2 (132419942): jagged-2 [K21635]
